Organism: Armatimonas rosea. Proteins placed by automatic annotation (unreviewed entries).

Sub-pathway: AMP from IMP
Step 1 of 2: adenylosuccinate synthase (EC 6.3.4.4). Genes: purA (HNQ39_004210, A0A7W9SUC3), purA (HNQ39_005348, A0A7W9SW62)
  IMP + L-aspartate + GTP = N(6)-(1,2-dicarboxyethyl)-AMP + GDP + phosphate + 2 H(+) [RHEA:15753]
Step 2 of 2: adenylosuccinate lyase (EC 4.3.2.2). Genes: HNQ39_003556 (A0A7W9SRZ9)
  (2S)-2-[5-amino-1-(5-phospho-beta-D-ribosyl)imidazole-4-carboxamido]succinate = 5-amino-1-(5-phospho-beta-D-ribosyl)imidazole-4-carboxamide + fumarate [RHEA:23920]
  N(6)-(1,2-dicarboxyethyl)-AMP = fumarate + AMP [RHEA:16853]

Pathway: AMP biosynthesis via de novo pathway (purine metabolism) in Armatimonas rosea.
